Organism: Calamus simplicifolius
Source: MapMan bin assignment (PLAZA 5.0)

Genes assigned to this bin (1):
- CALSI_Maker00007668

MapMan bin: RNA biosynthesis > organelle machinery > RNA polymerase activities > plastid-encoded RNA polymerase (PEP) complex > essential co-factor components > component PAP5/TAC12
Identifier: 15.6.1.2.2.5
Parent bin: RNA biosynthesis > organelle machinery > RNA polymerase activities > plastid-encoded RNA polymerase (PEP) complex > essential co-factor components
